Organism: Parendozoicomonas haliclonae. Proteins placed by automatic annotation (unreviewed entries).

Sub-pathway: malonyl-CoA from acetyl-CoA
Step 1 of 1: biotin carboxylase (EC 6.3.4.14). Genes: accC (EHSB41UT_00594, A0A1X7AFS0)
  N(6)-biotinyl-L-lysyl-[protein] + hydrogencarbonate + ATP = N(6)-carboxybiotinyl-L-lysyl-[protein] + ADP + phosphate + H(+) [RHEA:13501]
Step 1 of 1: acetyl-CoA carboxytransferase (EC 2.1.3.15). Genes: accA (EHSB41UT_01401, A0A1X7AHC7), accD (EHSB41UT_02433, A0A1X7AKK3)
  N(6)-carboxybiotinyl-L-lysyl-[protein] + acetyl-CoA = N(6)-biotinyl-L-lysyl-[protein] + malonyl-CoA [RHEA:54728]

Pathway: malonyl-CoA biosynthesis (lipid metabolism) in Parendozoicomonas haliclonae.
